EMBL GEMs Deinococcus apachensis DSM 19763: genome-scale metabolic model of Deinococcus apachensis DSM 19763
Built automatically with CarveMe from the RefSeq genome (Machado et al. 2018, PMID 30192979).

The model has 1597 reactions, 1157 metabolites and 731 genes. Metabolites by compartment: cytosol 831, periplasm 170, extracellular space 156.
The model file names no subsystems; reactions are grouped by the subsystem or pathway that their identifiers have in BiGG, VMH, KEGG or MetaCyc, so a group may be only a fragment of its pathway.

Subsystems (reactions, genes):
- Exchange and demand reactions: 159, 0
- Nucleotide Salvage Pathway: 118, 69
- Cell Envelope Biosynthesis: 117, 45
- Cofactor and Prosthetic Group Biosynthesis: 105, 87
- Glycerophospholipid metabolism: 103, 15
- Transport, Inner Membrane: 102, 49
- Alternate Carbon Metabolism: 99, 87
- Transport, Outer Membrane Porin: 76, 2
- Transport: 67, 46
- Membrane Lipid Metabolism: 50, 27
- Inorganic Ion Transport and Metabolism: 35, 17
- Arginine and proline metabolism: 24, 25
- Transport, extracellular: 23, 20
- Purine and Pyrimidine Biosynthesis: 23, 21
- Glycolysis / Gluconeogenesis: 22, 37
- Tyrosine, Tryptophan, and Phenylalanine Metabolism: 21, 25
- Methionine Metabolism: 20, 16
- Reactions with no subsystem: 18, 12
- Valine, leucine, and isoleucine metabolism: 17, 15
- Lysine metabolism: 16, 6
- Amino acids and related molecules: 13, 9
- Citric Acid Cycle: 13, 20
- Histidine metabolism: 13, 16
- Folate Metabolism: 13, 11
- Cysteine Metabolism: 12, 15
- Murein Recycling: 11, 9
- Transport, Outer Membrane: 11, 2
- Glycine and Serine Metabolism: 11, 12
- Pentose phosphate pathway: 11, 9
- Nucleotides and nucleic acids: 10, 8
- Threonine and Lysine Metabolism: 10, 12
- Nitrogen metabolism: 9, 6
- Membrane Metabolism: 9, 1
- Vitamins and Cofactor Biosynthesis: 8, 9
- Phosphate and sulfur: 8, 2
- Oxidative Phosphorylation: 8, 8
- 4 hydroxyphenylacetate catabolism: 7, 7
- Aromatic Compounds Degradation, B Ketoadipate pathway: 7, 3
- Lipids: 7, 7
- Pyruvate metabolism: 7, 9
- Carbohydrates and related molecules: 7, 6
- Pyrimidine metabolism: 6, 5
- Fatty Acid Metabolism: 6, 0
- Anaplerotic Reactions: 6, 8
- Amino Acid Metabolism: 5, 6
- Alanine and Aspartate Metabolism: 5, 7
- Methylglyoxal Metabolism: 5, 6
- Central Metabolism: 5, 9
- Glyoxylate and dicarboxylate metabolism: 5, 5
- Sulfur metabolism: 4, 2
- Butanoate metabolism: 4, 3
- Purine metabolism: 4, 4
- Valine, leucine and isoleucine degradation: 4, 4
- Fatty acid synthesis: 4, 2
- Galactose metabolism: 4, 1
- Lipopolysaccharide Biosynthesis / Recycling: 4, 0
- Tyrosine metabolism: 3, 3
- Fatty Acid Degradation: 3, 5
- Propanoate metabolism: 3, 3
- Nucleotide Metabolism: 3, 4
- Starch and sucrose metabolism: 3, 4
- Membrane bioenergetics: 3, 4
- Folate biosynthesis: 3, 2
- Fatty acid activation: 3, 2
- Fructose and mannose metabolism: 3, 3
- Energy Metabolism: 3, 2
- Glutamate metabolism: 3, 4
- Glycine, serine, alanine, and threonine metabolism: 3, 2
- Murein Biosynthesis: 3, 3
- Nucleotides: 2, 2
- TCA cycle: 2, 3
- Glycerolipid metabolism: 2, 3
- Aromatic Compounds Degradation, Toluene Pathway: 2, 1
- Other Amino Acid Metabolism: 2, 2
- cyanophycin metabolism: 2, 2
- Secondary transporters: 2, 0
- Riboflavin metabolism: 2, 1
- Glycine, serine and threonine metabolism: 2, 1
- Glucan Metabolism: 2, 1
- NAD Metabolism: 2, 2
- Biomass and maintenance functions: 2, 2
- Gluconeogenesis: 2, 2
- Respiration: 2, 2
- ATP-driven transport: 2, 8
- Pentose and glucuronate interconversions: 2, 2
- Xylan Metabolism: 2, 1
- Benzoate degradation: 1, 3
- Aminosugars metabolism: 1, 1
- Pyruvate Met: 1, 1
- IMP Biosynthesis: 1, 2
- Redox Metabolism: 1, 1
- Alternate Carbon and Nitrogen source, Amines and Polyamines Metabolism: 1, 0
- Cellulose Metabolism: 1, 0
- UTP/CTP de novo Synthesis: 1, 1
- Pyrimidine catabolism: 1, 1
- One carbon pool by folate: 1, 1
- Glyoxylate Metabolism: 1, 1
- Citrate cycle (TCA cycle): 1, 1
- Fatty acid elongation: 1, 2
- Channel-type facilitator: 1, 7
- Laminarine Metabolism: 1, 1
- Polyprenyl Metabolism: 1, 1
- Terpenoid backbone biosynthesis: 1, 1
- Inositol phosphate metabolism: 1, 0
- 1 2 Propanediol Catabolism: 1, 1
- Inositol Metabolism: 1, 1
- Other: 1, 0
- Photorespiration/Glyoxylate Degredation: 1, 1
- Aromatic Acid Breakdown: 1, 1
- CoA Biosynthesis: 1, 1
- Vitamin B6 metabolism: 1, 2
- Raffinose Metabolism: 1, 2
- Alternate Carbon source: 1, 2
- Cofactor Metabolism: 1, 0
- Alanine, aspartate and glutamate metabolism: 1, 1
- Cofactor and Prosthetic Group Metabolism: 1, 3
- Thiamine metabolism: 1, 0
- Tryptophan metabolism: 1, 4
- Aminosugar metabolism: 1, 1

Biomass reaction Biomass reaction: 0.000215957 10-Formyltetrahydrofolate + 0.497466 L-Alanine + 0.000215957 S-Adenosyl-L-methionine + 0.286451 L-Arginine + 0.233442 L-Asparagine + 0.233442 L-Aspartate + 52.4155 ATP + 0.00504062 Calcium + 0.00504062 Chloride + 0.000557809 Coenzyme A + 9.68419e-05 Co2+ + 0.129292 CTP + 0.000686609 Cu2+ + 0.0886878 L-Cysteine + 0.0253397 DATP + 0.0261638 DCTP + 0.0261638 DGTP + 0.0253397 DTTP + 0.000215957 Flavin adenine dinucleotide oxidized + 0.00650293 Fe2+ + 0.00756142 Fe3+ + 0.254849 L-Glutamine + 0.254849 L-Glutamate + 0.59329 Glycine + 0.208303 GTP + 47.0666 H2O + 0.0917461 L-Histidine + 0.281354 L-Isoleucine + 0.189029 Potassium + 0.436303 L-Leucine + 0.332324 L-Lysine + 0.148832 L-Methionine + 0.00840103 Magnesium + 0.000215957 5,10-Methylenetetrahydrofolate + 0.000669178 Mn2+ + 9.68419e-05 Menaquinol 8 + 0.00177318 Nicotinamide adenine dinucleotide + 0.000432883 Nicotinamide adenine dinucleotide phosphate + 0.179414 L-Phenylalanine + 0.214074 L-Proline + 0.000215957 Pyridoxal 5'-phosphate + 0.000215957 Riboflavin + 0.208977 L-Serine + 0.004201 Sulfate + 0.000215957 5,6,7,8-Tetrahydrofolate + 0.000215957 Thiamine diphosphate + 0.245675 L-Threonine + 0.0550478 L-Tryptophan + 0.133541 L-Tyrosine + 0.0968419 Undecaprenyl-diphospho-N-acetylmuramoyl-(N-acetylglucosamine)-L-ala-D-glu-meso-2,6-diaminopimeloyl-D-ala-D-ala + 0.139553 UTP + 0.409798 L-Valine + 0.000330231 Zinc => 52.2462 ADP + 52.2462 H+ + 52.242 Phosphate + 0.749462 Diphosphate